A KEGG organism pathway
Organism: Lysinibacillus capsici (Prokaryotes > Bacteria > Bacilli > Lysinibacillus)
Projected from a reference pathway through KEGG orthologs, so not all of it need apply to this organism.

[Reaction sequence 1]
1. Cob(II)yrinate a,c diamide => Adenosyl cobyrinate a,c diamide. 2 ATP + 2 Cob(II)yrinate a,c diamide + [Reduced NADPH---hemoprotein reductase] <=> 2 Triphosphate + 2 Adenosyl cobyrinate a,c diamide + [Oxidized NADPH---hemoprotein reductase] (R12184, EC 2.5.1.17). Catalysed by cob(I)alamin adenosyltransferase: ICJ70_02700, ICJ70_21640; cob(I)alamin adenosyltransferase: ICJ70_09915.
2. Adenosyl cobyrinate a,c diamide => Adenosyl cobyrinate hexaamide. Adenosyl cobyrinate a,c diamide + 4 L-Glutamine + 4 ATP + 4 H2O <=> Adenosyl cobyrinate hexaamide + 4 L-Glutamate + 4 Orthophosphate + 4 ADP (R05225, EC 6.3.5.10). Catalysed by adenosylcobyric acid synthase: ICJ70_09920.
3. Adenosyl cobyrinate hexaamide => Adenosyl cobinamide. ATP + Adenosyl cobyrinate hexaamide + (R)-1-Aminopropan-2-ol <=> ADP + Orthophosphate + Adenosyl cobinamide (R07302, EC 6.3.1.10). Catalysed by adenosylcobinamide-phosphate synthase: cobD (ICJ70_14935).
4. Adenosyl cobinamide => Adenosyl cobinamide phosphate. Adenosyl cobinamide + ATP <=> Adenosyl cobinamide phosphate + ADP (R05221, EC 2.7.1.156). Catalysed by adenosylcobinamide kinase / adenosylcobinamide-phosphate guanylyltransferase: ICJ70_14920. Alternatively: Adenosyl cobinamide + GTP <=> Adenosyl cobinamide phosphate + GDP (R06558, EC 2.7.1.156). Catalysed by adenosylcobinamide kinase / adenosylcobinamide-phosphate guanylyltransferase: ICJ70_14920.
Alternative to steps 3-4: Adenosyl cobyrinate hexaamide => Adenosyl cobinamide phosphate. Adenosyl cobyrinate hexaamide + D-1-Aminopropan-2-ol O-phosphate + ATP <=> Adenosyl cobinamide phosphate + ADP + Orthophosphate (R06529, EC 6.3.1.10). Catalysed by adenosylcobinamide-phosphate synthase: cobD.
5. Adenosyl cobinamide phosphate => Adenosine-GDP-cobinamide. Adenosyl cobinamide phosphate + GTP <=> Adenosine-GDP-cobinamide + Diphosphate (R05222, EC 2.7.7.62). Catalysed by adenosylcobinamide kinase / adenosylcobinamide-phosphate guanylyltransferase: ICJ70_14920.
6. New starting compound: Dimethylbenzimidazole => N1-(5-Phospho-alpha-D-ribosyl)-5,6-dimethylbenzimidazole. Nicotinate D-ribonucleotide + Dimethylbenzimidazole <=> Nicotinate + N1-(5-Phospho-alpha-D-ribosyl)-5,6-dimethylbenzimidazole + H+ (R04148, EC 2.4.2.21). Catalysed by nicotinate-nucleotide--dimethylbenzimidazole phosphoribosyltransferase: cobT (ICJ70_18600).
7. N1-(5-Phospho-alpha-D-ribosyl)-5,6-dimethylbenzimidazole => alpha-Ribazole. N1-(5-Phospho-alpha-D-ribosyl)-5,6-dimethylbenzimidazole + H2O <=> alpha-Ribazole + Orthophosphate (R04594, EC 3.1.3.73). Catalysed by alpha-ribazole phosphatase: ICJ70_14910.
8. Adenosine-GDP-cobinamide + alpha-Ribazole => Cobamide coenzyme. Cobamide coenzyme + GMP <=> Adenosine-GDP-cobinamide + alpha-Ribazole (R05223, EC 2.7.8.26). Catalysed by adenosylcobinamide-GDP ribazoletransferase: cobS (ICJ70_14915).

[Reaction sequence 2]
1. L-Glutamyl-tRNA(Glu) => (S)-4-Amino-5-oxopentanoate. L-Glutamyl-tRNA(Glu) + NADPH + H+ <=> (S)-4-Amino-5-oxopentanoate + tRNA(Glu) + NADP+ (R04109, EC 1.2.1.70). Catalysed by glutamyl-tRNA reductase: ICJ70_07890.
2. (S)-4-Amino-5-oxopentanoate => 5-Aminolevulinate. 5-Aminolevulinate <=> (S)-4-Amino-5-oxopentanoate (R02272, EC 5.4.3.8). Catalysed by glutamate-1-semialdehyde 2,1-aminomutase: ICJ70_04375, hemL (ICJ70_07915), hemL (ICJ70_12000).
3. 5-Aminolevulinate => Porphobilinogen. 2 5-Aminolevulinate <=> Porphobilinogen + 2 H2O (R00036, EC 4.2.1.24). Catalysed by porphobilinogen synthase: hemB (ICJ70_07910).
4. Porphobilinogen => Hydroxymethylbilane. 4 Porphobilinogen + H2O <=> Hydroxymethylbilane + 4 Ammonia (R00084, EC 2.5.1.61). Catalysed by hydroxymethylbilane synthase: hemC (ICJ70_07900).
5. Hydroxymethylbilane => Uroporphyrinogen III. Hydroxymethylbilane <=> Uroporphyrinogen III + H2O (R03165, EC 4.2.1.75). Catalysed by uroporphyrinogen-III synthase: ICJ70_07905.
6. Uroporphyrinogen III => Coproporphyrinogen III. Uroporphyrinogen III <=> Coproporphyrinogen III + 4 CO2 (R03197, EC 4.1.1.37). Catalysed by uroporphyrinogen decarboxylase: hemE (ICJ70_04810).
7. Coproporphyrinogen III => Coproporphyrin III. Coproporphyrinogen III + 3 Oxygen <=> Coproporphyrin III + 3 Hydrogen peroxide (R04178, EC 1.3.3.15). Catalysed by protoporphyrinogen/coproporphyrinogen III oxidase: ICJ70_03610, hemY (ICJ70_04820).
8. Coproporphyrin III => Fe-coproporphyrin III. Fe-coproporphyrin III + 2 H+ <=> Coproporphyrin III + Fe2+ (R11329, EC 4.99.1.9). Catalysed by protoporphyrin/coproporphyrin ferrochelatase: hemH (ICJ70_04815).
9. Fe-coproporphyrin III => Heme. Fe-coproporphyrin III + 2 Hydrogen peroxide <=> Heme + 2 CO2 + 4 H2O (R11522, EC 1.3.98.5). Catalysed by hydrogen peroxide-dependent heme synthase: ICJ70_21905.

[Reaction sequence 3]
1. L-Glutamyl-tRNA(Glu) => (S)-4-Amino-5-oxopentanoate. Reaction R04109 (ICJ70_07890), as in step 1 of reaction sequence 2.
2. (S)-4-Amino-5-oxopentanoate => 5-Aminolevulinate. Reaction R02272 (ICJ70_04375, hemL), as in step 2 of reaction sequence 2.
3. 5-Aminolevulinate => Porphobilinogen. Reaction R00036 (hemB), as in step 3 of reaction sequence 2.
4. Porphobilinogen => Hydroxymethylbilane. Reaction R00084 (hemC), as in step 4 of reaction sequence 2.
5. Hydroxymethylbilane => Uroporphyrinogen III. Reaction R03165 (ICJ70_07905), as in step 5 of reaction sequence 2.
6. Uroporphyrinogen III => Precorrin 2. 2 S-Adenosyl-L-methionine + Uroporphyrinogen III <=> 2 S-Adenosyl-L-homocysteine + Precorrin 2 (R03194, EC 2.1.1.107). Catalysed by uroporphyrin-III C-methyltransferase: cobA (ICJ70_05910), cobA (ICJ70_09905).
7. Precorrin 2 => Sirohydrochlorin. Precorrin 2 + NAD+ <=> Sirohydrochlorin + NADH + H+ (R03947, EC 1.3.1.76). Catalysed by precorrin-2 dehydrogenase: ICJ70_09900.
8. Sirohydrochlorin => Siroheme. Siroheme + 2 H+ <=> Fe2+ + Sirohydrochlorin (R02864, EC 4.99.1.4). Catalysed by sirohydrochlorin ferrochelatase: ICJ70_05915.

[Reaction sequence 4]
1. Uroporphyrinogen III => Precorrin 2. Reaction R03194 (cobA), as in step 6 of reaction sequence 3.
2. Precorrin 2 => Sirohydrochlorin. Reaction R03947 (ICJ70_09900), as in step 7 of reaction sequence 3.
3. Sirohydrochlorin => Cobalt-sirohydrochlorin. Sirohydrochlorin + Cobalt ion <=> Cobalt-sirohydrochlorin + 2 H+ (R05807, EC 4.99.1.3). Catalysed by sirohydrochlorin cobaltochelatase: ICJ70_09855.
4. Cobalt-sirohydrochlorin => Cobalt-factor III. Cobalt-sirohydrochlorin + S-Adenosyl-L-methionine <=> Cobalt-factor III + S-Adenosyl-L-homocysteine (R05808, EC 2.1.1.151). Catalysed by precorrin-2/cobalt-factor-2 C20-methyltransferase: cobI (ICJ70_09880).
5. Cobalt-factor III => Cobalt-precorrin 4. S-Adenosyl-L-methionine + Cobalt-factor III + Reduced acceptor <=> S-Adenosyl-L-homocysteine + Cobalt-precorrin 4 + Acceptor (R11580, EC 2.1.1.272). Catalysed by cobalt-factor III methyltransferase: cobJ (ICJ70_09850).
6. Cobalt-precorrin 4 => Cobalt-precorrin 5A. Cobalt-precorrin 4 + S-Adenosyl-L-methionine <=> Cobalt-precorrin 5A + S-Adenosyl-L-homocysteine (R05810, EC 2.1.1.271). Catalysed by precorrin-4/cobalt-precorrin-4 C11-methyltransferase: cobM (ICJ70_09885).
7. Cobalt-precorrin 5A => Cobalt-precorrin 5B. Cobalt-precorrin 5A + H2O <=> Cobalt-precorrin 5B + Acetaldehyde (R07772, EC 3.7.1.12). Catalysed by cobalt-precorrin 5A hydrolase: ICJ70_09890.
8. Cobalt-precorrin 5B => Cobalt-precorrin 6. Cobalt-precorrin 5B + S-Adenosyl-L-methionine <=> Cobalt-precorrin 6 + S-Adenosyl-L-homocysteine (R07773, EC 2.1.1.195). Catalysed by cobalt-precorrin-5B (C1)-methyltransferase: ICJ70_09870.
9. Cobalt-precorrin 6 => Cobalt-dihydro-precorrin 6. Cobalt-precorrin 6 + NADH + H+ <=> Cobalt-dihydro-precorrin 6 + NAD+ (R05812, EC 1.3.1.106). Catalysed by precorrin-6A/cobalt-precorrin-6A reductase: cobK (ICJ70_09860).
10. Cobalt-dihydro-precorrin 6 => Cobalt-precorrin 7. Cobalt-dihydro-precorrin 6 + S-Adenosyl-L-methionine <=> Cobalt-precorrin 7 + S-Adenosyl-L-homocysteine + CO2 (R07774, EC 2.1.1.196). Catalysed by precorrin-6B C5,15-methyltransferase / cobalt-precorrin-6B C5,C15-methyltransferase: cbiE (ICJ70_09875).
11. Cobalt-precorrin 7 => Cobalt-precorrin 8. Cobalt-precorrin 7 + S-Adenosyl-L-methionine <=> Cobalt-precorrin 8 + S-Adenosyl-L-homocysteine (R07775, EC 2.1.1.289). Catalysed by precorrin-6B C5,15-methyltransferase / cobalt-precorrin-6B C5,C15-methyltransferase: cbiE.
12. Cobalt-precorrin 8 <=> Cobyrinate (R05814, EC 5.4.99.60). Catalysed by precorrin-8X/cobalt-precorrin-8 methylmutase: ICJ70_09865.
13. Cobyrinate => Cob(II)yrinate a,c diamide. Cobyrinate + 2 L-Glutamine + 2 ATP + 2 H2O <=> Cob(II)yrinate a,c diamide + 2 L-Glutamate + 2 ADP + 2 Orthophosphate (R05815, EC 6.3.5.11). Catalysed by cobyrinic acid a,c-diamide synthase: ICJ70_09895.

[Reaction sequence 5 (genes listed for only part of it)]
1. L-Glutamate => L-Glutamyl-tRNA(Glu). Reaction R05578. No gene is listed for this step.
2. L-Glutamyl-tRNA(Glu) => (S)-4-Amino-5-oxopentanoate. Reaction R04109 (ICJ70_07890), as in step 1 of reaction sequence 2.
3. (S)-4-Amino-5-oxopentanoate => 5-Aminolevulinate. Reaction R02272 (ICJ70_04375, hemL), as in step 2 of reaction sequence 2.
4. 5-Aminolevulinate => Porphobilinogen. Reaction R00036 (hemB), as in step 3 of reaction sequence 2.
5. Porphobilinogen => Hydroxymethylbilane. Reaction R00084 (hemC), as in step 4 of reaction sequence 2.
6. Hydroxymethylbilane => Uroporphyrinogen III. Reaction R03165 (ICJ70_07905), as in step 5 of reaction sequence 2.
7. Uroporphyrinogen III => Coproporphyrinogen III. Reaction R03197 (hemE), as in step 6 of reaction sequence 2.
8. Coproporphyrinogen III => Protoporphyrinogen IX. Coproporphyrinogen III + 2 S-Adenosyl-L-methionine <=> Protoporphyrinogen IX + 2 CO2 + 2 L-Methionine + 2 5'-Deoxyadenosine (R06895, EC 1.3.98.3). Catalysed by oxygen-independent coproporphyrinogen III oxidase: ICJ70_04670, ICJ70_08675.
9. Protoporphyrinogen IX => Protoporphyrin. Protoporphyrinogen IX + 3 Oxygen <=> Protoporphyrin + 3 Hydrogen peroxide (R03222, EC 1.3.3.4). Catalysed by protoporphyrinogen/coproporphyrinogen III oxidase: ICJ70_03610, hemY.
10. Protoporphyrin => Heme. Protoporphyrin + Fe2+ <=> Heme + 2 H+ (R00310, EC 4.98.1.1). Catalysed by protoporphyrin/coproporphyrin ferrochelatase: hemH.

[Reaction sequence 6 (genes listed for only part of it)]
1. Uroporphyrinogen III => Precorrin 2. Reaction R03194 (cobA), as in step 6 of reaction sequence 3.
2. Precorrin 2 => Precorrin 3A. S-Adenosyl-L-methionine + Precorrin 2 <=> S-Adenosyl-L-homocysteine + Precorrin 3A + H+ (R03948, EC 2.1.1.130). Catalysed by precorrin-2/cobalt-factor-2 C20-methyltransferase: cobI.
3. Precorrin 3A => Precorrin 3B. Reaction R05217. No gene is listed for this step.
4. Precorrin 3B => Precorrin 4. Reaction R05180. No gene is listed for this step.
5. Precorrin 4 => Precorrin 5. S-Adenosyl-L-methionine + Precorrin 4 <=> S-Adenosyl-L-homocysteine + Precorrin 5 (R05181, EC 2.1.1.133). Catalysed by precorrin-4/cobalt-precorrin-4 C11-methyltransferase: cobM.
6. Precorrin 5 => Precorrin 6X. Reaction R05219. No gene is listed for this step.
7. Precorrin 6X => Precorrin 6Y. Precorrin 6Y + NADP+ <=> Precorrin 6X + NADPH + H+ (R05150, EC 1.3.1.54). Catalysed by precorrin-6A/cobalt-precorrin-6A reductase: cobK.
8. Precorrin 6Y => Precorrin 8X. 2 S-Adenosyl-L-methionine + Precorrin 6Y <=> 2 S-Adenosyl-L-homocysteine + Precorrin 8X + CO2 (R05149, EC 2.1.1.132). Catalysed by precorrin-6B C5,15-methyltransferase / cobalt-precorrin-6B C5,C15-methyltransferase: cbiE.
9. Precorrin 8X <=> Hydrogenobyrinate (R05177, EC 5.4.99.61). Catalysed by precorrin-8X/cobalt-precorrin-8 methylmutase: ICJ70_09865.
10. Hydrogenobyrinate => Hydrogenobyrinate a,c diamide. Hydrogenobyrinate + 2 L-Glutamine + 2 ATP + 2 H2O <=> Hydrogenobyrinate a,c diamide + 2 Orthophosphate + 2 L-Glutamate + 2 ADP (R05224, EC 6.3.5.9). Catalysed by cobyrinic acid a,c-diamide synthase: ICJ70_09895.
11. Hydrogenobyrinate a,c diamide => Cob(II)yrinate a,c diamide. Reaction R05227. No gene is listed for this step.

[Further reactions]
Cob(I)yrinate a,c diamide => Adenosyl cobyrinate a,c diamide. Cob(I)yrinate a,c diamide + ATP <=> Adenosyl cobyrinate a,c diamide + Triphosphate (R05220, EC 2.5.1.17). Catalysed by cob(I)alamin adenosyltransferase: ICJ70_02700, ICJ70_21640; cob(I)alamin adenosyltransferase: ICJ70_09915.
Uroporphyrinogen I => Coproporphyrinogen I. Uroporphyrinogen I <=> Coproporphyrinogen I + 4 CO2 (R04972, EC 4.1.1.37). Catalysed by uroporphyrinogen decarboxylase: hemE.
Heme => Heme O. Heme + H2O + trans,trans-Farnesyl diphosphate <=> Heme O + Diphosphate (R07411, EC 2.5.1.141). Catalysed by heme o synthase: ICJ70_09060, ICJ70_19985.
Heme O => Heme A. Heme O + H2O + 2 Acceptor <=> Heme A + 2 Reduced acceptor (R07412, EC 1.17.99.9). Catalysed by heme a synthase: ICJ70_19990.
Heme => 5-Oxo-delta-bilirubin + Fe2+. Heme + 5 Reduced acceptor + 4 Oxygen <=> 5-Oxo-delta-bilirubin + Fe2+ + Formaldehyde + 5 Acceptor + 4 H2O (R10468, EC 1.14.99.48). Catalysed by heme oxygenase (staphylobilin-producing): ICJ70_00925, ICJ70_02875.
Cob(I)alamin => Cobamide coenzyme. ATP + Cob(I)alamin <=> Triphosphate + Cobamide coenzyme (R01492, EC 2.5.1.17). Catalysed by cob(I)alamin adenosyltransferase: ICJ70_02700, ICJ70_21640; cob(I)alamin adenosyltransferase: ICJ70_09915.
L-Threonine O-3-phosphate => D-1-Aminopropan-2-ol O-phosphate. L-Threonine O-3-phosphate <=> D-1-Aminopropan-2-ol O-phosphate + CO2 (R06530, EC 4.1.1.81). Catalysed by threonine-phosphate decarboxylase: ICJ70_14930.
Cobinamide => Adenosyl cobinamide. ATP + Cobinamide <=> Triphosphate + Adenosyl cobinamide (R07268, EC 2.5.1.17). Catalysed by cob(I)alamin adenosyltransferase: ICJ70_02700, ICJ70_21640; cob(I)alamin adenosyltransferase: ICJ70_09915.

[Compounds on the reference map, across all species]
L-Glutamate; Heme; Glycine; L-Threonine; Cobamide coenzyme; 5-Aminolevulinate; Bilirubin; Biliverdin; Cytochrome c; Cob(II)alamin; Siroheme; Cob(I)alamin; Porphobilinogen; Aquacob(III)alamin; Hydroxymethylbilane; Uroporphyrinogen III; Protoporphyrinogen IX; Hemoglobin; Chlorophyllide; Protoporphyrin; Precorrin 2; Uroporphyrin III; 4,5-Dioxopentanoate; Cyanocobalamin; Protochlorophyllide; L-Glutamyl-tRNA(Glu); Transferrin[Fe(II)]2; Dimethylbenzimidazole; Transferrin[Fe(III)]2; (R)-1-Aminopropan-2-ol; Coproporphyrinogen III; Aminoimidazole ribotide; Magnesium protoporphyrin; (S)-4-Amino-5-oxopentanoate; D-1-Aminopropan-2-ol O-phosphate; Magnesium protoporphyrin monomethyl ester; N1-(5-Phospho-alpha-D-ribosyl)-5,6-dimethylbenzimidazole; Chlorophyll a; Chlorophyll b; Uroporphyrinogen I; Uroporphyrin I; Coproporphyrinogen I; Coproporphyrin I; Coproporphyrin III; Precorrin 3A; Cobyrinate; Cobinamide; alpha-Ribazole; Coenzyme F430; Sirohydrochlorin; Apoferritin; Apotransferrin; Oxyhemoglobin; Myoglobin; Cytochrome a; Catalase; Peroxidase; (3Z)-Phycocyanobilin; Bilirubin beta-diglucuronide; L-Urobilinogen; I-Urobilinogen; D-Urobilinogen; L-Urobilin; Urobilin; D-Urobilin; Pheophytin a; Bacteriopheophytin; (3Z)-Phycoerythrobilin; (3Z)-Phytochromobilin; Precorrin 6Y; Precorrin 6X; Hydrogenobyrinate; Precorrin 3B; Precorrin 4; Precorrin 8X; Precorrin 5; Hydrogenobyrinate a,c diamide; Cob(II)yrinate a,c diamide; Cob(I)yrinate a,c diamide; Adenosyl cobyrinate a,c diamide; Adenosyl cobyrinate hexaamide; Adenosyl cobinamide; Adenosyl cobinamide phosphate; Adenosine-GDP-cobinamide; Bacteriochlorophyll a; Bacteriochlorophyll b; Cobalt-sirohydrochlorin; Cobalt-precorrin 4; Cobalt-precorrin 6; Cobalt-dihydro-precorrin 6; Cobalt-precorrin 8; 15,16-Dihydrobiliverdin; 13(1)-Hydroxy-magnesium-protoporphyrin IX 13-monomethyl ester; 13(1)-Oxo-magnesium-protoporphyrin IX 13-monomethyl ester; Divinylprotochlorophyllide; Divinyl chlorophyllide a; Divinylchlorophyll a; Zn-Bacteriochlorophyll a; L-Threonine O-3-phosphate; Fe2+; Fe3+; Heme A; Heme O; Cobalt-precorrin 5A; Cobalt-precorrin 5B; Cobalt-precorrin 7; 7(1)-Hydroxychlorophyllide a; Chlorophyllide b; Cobalt-factor III; Pheophorbide a; Red chlorophyll catabolite; Pyropheophorbide a; Primary fluorescent chlorophyll catabolite; 7(1)-Hydroxychlorophyll a; 3-Vinylbacteriochlorophyllide a; 3-Hydroxyethylbacteriochlorophyllide a; 3-Hydroxyethylchlorophyllide a; Bacteriochlorophyllide a; Bacteriochlorophyllide b; 8-Ethyl-12-methyl-3-vinylbacteriochlorophyllide d; Bacteriochlorophyllide d; Bacteriochlorophyllide c; Bacteriochlorophyll d; Bacteriochlorophyll c; Ferritin; 5-Oxo-delta-bilirubin; Geranylgeranyl bacteriochlorophyllide a; Fe-coproporphyrin III; 8,12-Diethyl-3-vinylbacteriochlorophyllide d; 12-Ethyl-8-propyl-3-vinylbacteriochlorophyllide d; 12-Ethyl-8-isobutyl-3-vinylbacteriochlorophyllide d; 8-Ethyl-12-methylbacteriochlorophyllide d; 8,12-Diethylbacteriochlorophyllide d; 12-Ethyl-8-propylbacteriochlorophyllide d; 12-Ethyl-8-isobutylbacteriochlorophyllide d; Geranylgeranyl bacteriochlorophyllide b; Nickel-sirohydrochlorin; Nickel-sirohydrochlorin a,c-diamide; 15,17(3)-Seco-F430-17(3)-acid; Bacteriochlorophyllide e; Biliverdin-IX-delta; Biliverdin-IX-beta; 5-Hydroxybenzimidazole; 12,18-Didecarboxysiroheme; Dihydro-heme d1; Heme d1; 5-Methoxybenzimidazole; 5-Methoxy-6-methylbenzimidazole

This pathway is Porphyrin metabolism - Lysinibacillus capsici.
KEGG pathway lcap00860
Class: Metabolism > Metabolism of cofactors and vitamins

Porphyrins are a group of chemical compounds with the backbone ring structure consisting of four linked pyrrole units. Metal complexes of porphyrins, as well as those of corrinoids with the one-carbon shorter ring structure, play important biological roles. They include iron-containing heme, magnesium-containing chlorophyll, nickel-containing coenzyme F430 and cobalt-containing cobamide (such as vitamin B12 coenzyme) as shown in this map.

[Modules complete in this genome]
Cobalamin biosynthesis, cobyrinate a,c-diamide => cobalamin (M00122)
Siroheme biosynthesis, glutamyl-tRNA => siroheme (M00846)
Heme biosynthesis, bacteria, glutamyl-tRNA => coproporphyrin III => heme (M00926)

[Related pathways]
Purine metabolism; Alanine, aspartate and glutamate metabolism; Glycine, serine and threonine metabolism; Riboflavin metabolism
